Cysteine degradation

Organism: Oryza australiensis
Source: Plant Reactome R-OAU-1119612; GO: L-cysteine catabolic process (GO:0019448)

Inferred computationally, by protein orthology, from the curated rice pathway; names of forms and residue numbers follow that pathway's proteins.

Parent pathway: Amino acid catabolism

Steps (the source gives no order):

Step 1: Conversion of L-Cys to L-Ala
Inputs: a protein L-cysteine + L-Cys
Outputs: L-Ala + a protein-S-sulfanylcysteine
Takes place in: mitochondrial matrix
Enzyme or catalyst: Homologues of Cysteine desulfurase, cysteine desulfurase activity (EC 2.8.1.7)
Where:
  L-Cys = L-cysteine zwitterion
  L-Ala = L-alanine zwitterion
  Homologues of Cysteine desulfurase = any of AuLcomp14100_c0_seq2, AuLcomp14102_c0_seq1, AuLcomp14102_c0_seq2, AuLcomp14100_c0_seq1

Step 2: Conversion of L-Cys to sulfide
Inputs: H2O + L-Cys
Outputs: NH3 + S(2-) + PYR
Takes place in: peroxisomal matrix
Enzyme or catalyst: Homologues of L-cysteine desulfhydrase 2, L-cysteine desulfhydrase activity (EC 4.4.1.1)
Where:
  S(2-) = sulfide(2-)
  PYR = pyruvate
  Homologues of L-cysteine desulfhydrase 2 = any of AuLcomp10449_c0_seq1, AuLcomp10456_c0_seq1

Step 3: Conversion of L-Cys to sulfide
Inputs: H2O + L-Cys
Outputs: NH3 + PYR + S(2-)
Takes place in: cytosol
Enzyme or catalyst: Homologues of L-cysteine desulfhydrase 1, L-cysteine desulfhydrase activity (EC 4.4.1.1)
Where:
  Homologues of L-cysteine desulfhydrase 1 = any of AuLcomp10449_c0_seq1, AuLcomp10456_c0_seq1

Step 4: Conversion of 3-mercaptopyruvate to pyruvate
Inputs: 3MPYR + HCN
Outputs: HSCN + PYR
Takes place in: mitochondrial matrix
Enzyme or catalyst: Homologues of thiosulfate sulfurtransferase (LOC_OS12G41500.1) [cytosol], 3-mercaptopyruvate sulfurtransferase activity (EC 2.8.1.2)
Where:
  3MPYR = 3-mercaptopyruvate
  HCN = hydrogen cyanide
  HSCN = thiocyanate
  Homologues of thiosulfate sulfurtransferase (LOC_OS12G41500.1) = any of AuLcomp5117_c0_seq1, AuLcomp6452_c0_seq1, AuLcomp6449_c0_seq1, AuLcomp5118_c0_seq1

Genes (10): AuLcomp10449_c0_seq1, AuLcomp10456_c0_seq1, AuLcomp14100_c0_seq1, AuLcomp14100_c0_seq2, AuLcomp14102_c0_seq1, AuLcomp14102_c0_seq2, AuLcomp5117_c0_seq1, AuLcomp5118_c0_seq1, AuLcomp6449_c0_seq1, AuLcomp6452_c0_seq1